# Viral life cycle - HIV-1 - Leishmania panamensis
KEGG pathway lpan03250
Organism: Leishmania panamensis (Eukaryotes > Protists > Euglenozoa > Kinetoplasts)
Projected from a reference pathway through KEGG orthologs, so not all of it need apply to this organism.
Only part of this genome's gene assignments is listed here.
Class: Genetic Information Processing > Information processing in viruses

Interactions and regulation (reference wiring, genes placed by orthology)
* Key: -> activation, -| inhibition, => induced expression, =| repressed expression, --- binding, -+- dissociation, ..> indirect effect, -/- lost interaction, ... state change.
* LPMP_251450 [RAN] --- LPMP_321170 [XPO1]

Genes
* LPMP_251450: GTP-binding protein, putative [K07936]
* LPMP_353950: snf7-like protein, putative [K12194]
* LPMP_160890: hypothetical protein [K12195]
* LPMP_203070: ATPase-like protein [K12196]
* VPS4 (LPMP_292510): vacuolar protein sorting-associated protein 4 [K12196]
* LPMP_271630: hypothetical protein [K12200]
* LPMP_321170: exportin 1, putative [K14290]
